Organism: Legionella brunensis. Proteins placed by automatic annotation (unreviewed entries).

Sub-pathway: protein N(6)-(lipoyl)lysine from octanoyl-[acyl-carrier-protein]
Step 1 of 2: lipoyl(octanoyl) transferase (EC 2.3.1.181). Genes: lipB (Lbru_0715, A0A0W0STS2)
  octanoyl-[ACP] + L-lysyl-[protein] = N(6)-octanoyl-L-lysyl-[protein] + holo-[ACP] + H(+) [RHEA:17665]
Step 2 of 2: lipoyl synthase (EC 2.8.1.8). Genes: lipA (Lbru_1965, A0A0W0SEW1)
  [[Fe-S] cluster scaffold protein carrying a second [4Fe-4S](2+) cluster] + N(6)-octanoyl-L-lysyl-[protein] + 2 oxidized [2Fe-2S]-[ferredoxin] + 2 S-adenosyl-L-methionine + 4 H(+) = [[Fe-S] cluster scaffold protein] + N(6)-[(R)-dihydrolipoyl]-L-lysyl-[protein] + 4 Fe(3+) + 2 hydrogen sulfide + 2 5'-deoxyadenosine + 2 L-methionine + 2 reduced [2Fe-2S]-[ferredoxin] [RHEA:16585]

Pathway: protein lipoylation via endogenous pathway (protein modification) in Legionella brunensis.
